Organism: Homo sapiens
Evidence: text mining, prediction, high-throughput screens or automatic expansion of pathway diagrams; not curated as such by hand

Text-mined or predicted regulation:
- Transcription factors without a cited paper, each regulates transcription of [this gene product]: E2F4 [ARACNe-GTEx, PAZAR, DoRothEA confidence D]; E2F6, ELF1, ESRRA, HNF4G, JUND, MYC, NR3C1, SIN3A, TCF12 [ENCODE-proximal]; ETS1, HNF4A, STAT1, TFAP2C [PAZAR, DoRothEA confidence D]; MBD1, RFX2 [ReMap, DoRothEA confidence D]

Intercellular roles and location: cell surface, intracellular, plasma membrane transmembrane, transmembrane

Target: TM9SF1
Identifier: O15321
Protein name: Transmembrane 9 superfamily member 1